Pathway: Mannose type O-glycan biosynthesis - Ptychodera flava
KEGG pathway pfll00515
Organism: Ptychodera flava (Eukaryotes > Animals > other Deuterostomes > Hemichordates)
Derived from the reference map by orthology, which does not show that the pathway is active here.
Class: Metabolism > Glycan biosynthesis and metabolism

[O-glycan biosynthesis, mannose type (core M3) (module M00872, complete in this genome)]
1) Dolichyl phosphate D-mannose + [Protein]-L-serine => (Man)1 (Ser/Thr)1. Dolichyl phosphate D-mannose + [Protein]-L-serine <=> Dolichyl phosphate + G13027 (R07620, EC 2.4.1.109). Catalysed by dolichyl-phosphate-mannose-protein mannosyltransferase: 139149458, 139149479, 139152574.
2) (Man)1 (Ser/Thr)1 => (GlcNAc)1 (Man)1 (Ser/Thr)1. UDP-N-acetyl-D-glucosamine + G13027 <=> UDP + G13087 (R11407, EC 2.4.1.312). Catalysed by protein O-mannose beta-1,4-N-acetylglucosaminyltransferase: 139147684.
3) (GlcNAc)1 (Man)1 (Ser/Thr)1 => O-mannose core M3. G13087 + UDP-N-acetyl-D-galactosamine <=> O-mannose core M3 + UDP (R12292, EC 2.4.1.313). Catalysed by beta-1,3-N-acetylgalactosaminyltransferase 2: 139144278.
4) O-mannose core M3 => Phospho-core M3. O-mannose core M3 + ATP <=> Phospho-core M3 + ADP (R12293, EC 2.7.1.183). Catalysed by glycoprotein-mannosyl O6-kinase: 139119866.
5) New starting compound: CTP + D-Ribitol 5-phosphate => CDP-ribitol. CTP + D-Ribitol 5-phosphate <=> Diphosphate + CDP-ribitol (R02921, EC 2.7.7.40). Catalysed by D-ribitol-5-phosphate cytidylyltransferase: 139117357.
6) CDP-ribitol + Phospho-core M3 => (GalNAc)1 (GlcNAc)1 (Man)1 (Rib-ol)1 (P)2 (Ser/Thr)1. Phospho-core M3 + CDP-ribitol <=> G13093 + CMP (R12294, EC 2.7.8.-). Catalysed by fukutin: 139138179.
7) (GalNAc)1 (GlcNAc)1 (Man)1 (Rib-ol)1 (P)2 (Ser/Thr)1 => (GalNAc)1 (GlcNAc)1 (Man)1 (Rib-ol)2 (P)3 (Ser/Thr)1. G13093 + CDP-ribitol <=> G13094 + CMP (R12295, EC 2.7.8.-). Catalysed by fukutin-related protein: 139121588.
8) (GalNAc)1 (GlcNAc)1 (Man)1 (Rib-ol)2 (P)3 (Ser/Thr)1 => (GalNAc)1 (GlcNAc)1 (Man)1 (Rib-ol)2 (Xyl)1 (P)3 (Ser/Thr)1. UDP-D-xylose + G13094 <=> UDP + G13095 (R12244, EC 2.4.2.61). Catalysed by alpha-dystroglycan beta1,4-xylosyltransferase: 139135581.
9) (GalNAc)1 (GlcNAc)1 (Man)1 (Rib-ol)2 (Xyl)1 (P)3 (Ser/Thr)1 => (GalNAc)1 (GlcA)1 (GlcNAc)1 (Man)1 (Rib-ol)2 (Xyl)1 (P)3 (Ser/Thr)1. G13095 + UDP-D-glucuronate <=> G13096 + UDP (R12296, EC 2.4.1.-). Catalysed by beta-1,4-glucuronyltransferase 1: 139149171, 139149174.
10) (GalNAc)1 (GlcA)1 (GlcNAc)1 (Man)1 (Rib-ol)2 (Xyl)1 (P)3 (Ser/Thr)1 => (GalNAc)1 (GlcA)1 (GlcNAc)1 (Man)1 (Rib-ol)2 (Xyl)2 (P)3 (Ser/Thr)1. G13096 + UDP-D-xylose <=> G13097 + UDP (R12297, EC 2.4.2.-). Catalysed by glycosyltransferase-like protein LARGE: 139131186, 139138263, 139138308, 139138315, 139143183.
11) (GalNAc)1 (GlcA)1 (GlcNAc)1 (Man)1 (Rib-ol)2 (Xyl)2 (P)3 (Ser/Thr)1 => (GalNAc)1 (GlcA)2 (GlcNAc)1 (Man)1 (Rib-ol)2 (Xyl)2 (P)3 (Ser/Thr)1. G13097 + UDP-D-glucuronate <=> G13098 + UDP (R12298, EC 2.4.1.-). Catalysed by glycosyltransferase-like protein LARGE: 139131186, 139138263, 139138308, 139138315, 139143183.

[Further reactions]
- (Man)1 (Ser/Thr)1 => (GlcNAc)1 (Man)1 (Ser/Thr)1. UDP-N-acetyl-D-glucosamine + G13027 <=> UDP + G13026 (R07619, EC 2.4.1.-). Catalysed by beta-1,2-N-acetylglucosaminyltransferase: 139138540.

[Other genes on the map]
- 139138022: CMP-N-acetylneuraminate-beta-1,4-galactoside alpha-2,3-sialyltransferase-like [K00781; EC 2.4.3.6]
- 139138529: CMP-N-acetylneuraminate-beta-1,4-galactoside alpha-2,3-sialyltransferase-like [K00781; EC 2.4.3.6]
- 139138779: LOW QUALITY PROTEIN: CMP-N-acetylneuraminate-beta-1,4-galactoside alpha-2,3-sialyltransferase-like [K00781; EC 2.4.3.6]
- 139138826: CMP-N-acetylneuraminate-beta-1,4-galactoside alpha-2,3-sialyltransferase-like isoform X1 [K00781; EC 2.4.3.6]
- 139138827: CMP-N-acetylneuraminate-beta-1,4-galactoside alpha-2,3-sialyltransferase-like isoform X1 [K00781; EC 2.4.3.6]
- 139139011: CMP-N-acetylneuraminate-beta-1,4-galactoside alpha-2,3-sialyltransferase-like [K00781; EC 2.4.3.6]
- 139140596: CMP-N-acetylneuraminate-beta-1,4-galactoside alpha-2,3-sialyltransferase-like isoform X1 [K00781; EC 2.4.3.6]
- 139140833: CMP-N-acetylneuraminate-beta-galactosamide- alpha-2,3-sialyltransferase 4-like [K00781; EC 2.4.3.6]
- 139140835: CMP-N-acetylneuraminate-beta-1,4-galactoside alpha-2,3-sialyltransferase-like isoform X1 [K00781; EC 2.4.3.6]
- 139140836: CMP-N-acetylneuraminate-beta-1,4-galactoside alpha-2,3-sialyltransferase-like [K00781; EC 2.4.3.6]
- 139126070: carbohydrate sulfotransferase 11-like [K09674; EC 2.8.2.-]
- 139136019: carbohydrate sulfotransferase 10-like [K09674; EC 2.8.2.-]
- 139134672

[Modules complete in this genome]
- O-glycan biosynthesis, mannose type (core M3) (M00872)
